CTP biosynthesis via de novo pathway in Prunus avium

Class: Pyrimidine metabolism. Proteins placed by automatic annotation (unreviewed entries).

Sub-pathway: CTP from UDP
Step 2 of 2: CTP synthase (glutamine hydrolyzing) (EC 6.3.4.2). Genes: LOC110746477 (A0A6P5RBS3), LOC110749346 (A0A6P5RRB6), LOC110754834 (A0A6P5SCR9)
  UTP + L-glutamine + ATP + H2O = CTP + L-glutamate + ADP + phosphate + 2 H(+) [RHEA:26426]

Not placed at a step:
Other members. Genes: LOC110754236 (A0A6P5S1T7), LOC110763285 (A0A6P5SZB8), LOC110768069 (A0A6P5TJU4)
